Selenocysteinyl-tRNA(Sec) biosynthesis in Bathymodiolus thermophilus thioautotrophic gill symbiont

Class: Aminoacyl-tRNA biosynthesis. Proteins placed by automatic annotation (unreviewed entries).

Sub-pathway: L-seryl-tRNA(Sec) from L-serine and tRNA(Sec)
Step 1 of 1: serine--tRNA ligase (EC 6.1.1.11). Genes: serS (THERMOS_886, A0A8H8XCV5)
  tRNA(Ser) + L-serine + ATP = L-seryl-tRNA(Ser) + AMP + diphosphate + H(+) [RHEA:12292]
  tRNA(Sec) + L-serine + ATP = L-seryl-tRNA(Sec) + AMP + diphosphate + H(+) [RHEA:42580]
